Glutathione biosynthesis in Levilactobacillus brevis ATCC 367

Class: Sulfur metabolism. Proteins placed by automatic annotation (unreviewed entries).

Sub-pathway: glutathione from L-cysteine and L-glutamate
Step 1 of 2: glutamate--cysteine ligase (EC 6.3.2.2). Genes: LVIS_1590 (Q03Q55)
  L-cysteine + L-glutamate + ATP = gamma-L-glutamyl-L-cysteine + ADP + phosphate + H(+) [RHEA:13285]
